Xylan biosynthesis

Organism: Jatropha curcas
Source: Plant Reactome R-JCU-5654909; GO: xylan biosynthetic process (GO:0045492)

Inferred computationally, by protein orthology, from the curated rice pathway; names of forms and residue numbers follow that pathway's proteins.

Parent pathway: Carbohydrate metabolism

Steps (the source gives no order; links and order are inferred where one step's product is used by another):

Reaction 1: (1->4)-beta-D-xylan [Golgi lumen]->(1->4)-beta-D-xylan (n+1) [Golgi lumen]
Equation: (1->4)-beta-D-xylan + UDP-Xyl → (1->4)-beta-D-xylan (n+1) + UDP
Takes place in: Golgi lumen
Enzyme or catalyst: glycotransferase family GT43, 1,4-beta-D-xylan synthase activity (EC 2.4.2.24)
Where:
  UDP-Xyl = UDP-alpha-D-xylose(2-)
  (1->4)-beta-D-xylan (n+1) = (1->4)-beta-D-xylan
  glycotransferase family GT43 = any of Homologues of Glycosyltranferase family GT43 OsGT43H (LOC_Os04 g01280), Homologues of Glycosyltransferase family OSGT43E (LOC_Os05g48600), JcCB0191431.10
  Homologues of Glycosyltranferase family GT43 OsGT43H (LOC_Os04 g01280) = any of JcCB0015511.10, JcCB0700881.10
  Homologues of Glycosyltransferase family OSGT43E (LOC_Os05g48600) = any of JcCA0065711.10, JcCA0268581.10
Next: step 2

Reaction 2: (1->4)-beta-D-xylan (n+1) [Golgi lumen]->arabinoxylan [Golgi lumen]
Equation: (1->4)-beta-D-xylan (n+1) + UDP-L-arabinose → arabinoxylan + UDP
Takes place in: Golgi lumen
Enzyme or catalyst: JcCA0066031.10, arabinosyltransferase activity

Participating genes (6): JcCA0065711.10, JcCA0066031.10, JcCA0268581.10, JcCB0015511.10, JcCB0191431.10, JcCB0700881.10